One subsystem of ecModel_batch (Yeast-Species-GEMs, ec_Tetrapisispora_phaffii_GEM), a genome-scale metabolic model of Tetrapisispora phaffii: 84 reactions and 14 genes.

1. trans-pentaprenyltranstransferase, EC 2.5.1.-
   isopentenyl diphosphate + pentaprenyl diphosphate => diphosphate + hexaprenyl diphosphate  (mitochondrion)
   Genes: COQ1 [I2H5E8_TETBL]

2. acetyl-CoA C-acetyltransferase, EC 2.3.1.9
   2 acetyl-CoA => acetoacetyl-CoA + CoA  (cytoplasm)
   Genes: ERG10 [I2GV12_TETBL]

3. acetyl-CoA C-acetyltransferase (reversible), EC 2.3.1.9
   acetoacetyl-CoA + CoA => 2 acetyl-CoA  (cytoplasm)
   Genes: ERG10 [I2GV12_TETBL]

4. hydroxymethylglutaryl CoA synthase (No1)
   acetoacetyl-CoA + acetyl-CoA + H2O + 8.33334e-06 prot_I2H7E2 => 3-hydroxy-3-methylglutaryl-CoA + CoA + H+  (cytoplasm)
   Genes: ERG13 [I2H7E2_TETBL]

5. hydroxymethylglutaryl CoA reductase (No1)
   3-hydroxy-3-methylglutaryl-CoA + 2 H+ + 2 NADPH + 1.15741e-05 prot_I2H574 => (R)-mevalonate + CoA + 2 NADP(+)  (cytoplasm)
   Genes: HMG1 [I2H574_TETBL]

6. mevalonate kinase (atp) (No1)
   (R)-mevalonate + ATP + 1.2684e-05 prot_I2H2M4 => (R)-5-phosphomevalonic acid + ADP + H+  (cytoplasm)
   Genes: ERG12 [I2H2M4_TETBL]

7. phosphomevalonate kinase (No1)
   (R)-5-phosphomevalonic acid + ATP + 2.7233e-05 prot_I2GYI4 => (R)-5-diphosphomevalonic acid + ADP  (cytoplasm)
   Genes: ERG8 [I2GYI4_TETBL]

8. mevalonate pyrophoshate decarboxylase (No1)
   (R)-5-diphosphomevalonic acid + ATP + 5.6689e-05 prot_I2H6F6 => ADP + CO2 + isopentenyl diphosphate + phosphate  (cytoplasm)
   Genes: MVD1 [I2H6F6_TETBL]

9. dimethylallyltranstransferase, EC 2.5.1.1, 2.5.1.10
   isopentenyl diphosphate + prenyl diphosphate(3-) => diphosphate + geranyl diphosphate  (cytoplasm)
   Genes: ERG20 [I2H1X4_TETBL]

10. geranyltranstransferase, EC 2.5.1.1, 2.5.1.10
   geranyl diphosphate + isopentenyl diphosphate => farnesyl diphosphate + diphosphate  (cytoplasm)
   Genes: ERG20 [I2H1X4_TETBL]

11. farnesyltranstransferase, EC 2.5.1.-, 2.5.1.1, 2.5.1.10, 2.5.1.29
   farnesyl diphosphate + isopentenyl diphosphate => geranylgeranyl diphosphate + diphosphate  (cytoplasm)
   Genes: BTS1 [I2GUQ9_TETBL]

12. isopentenyl-diphosphate D-isomerase, EC 5.3.3.2
   isopentenyl diphosphate => prenyl diphosphate(3-)  (cytoplasm)
   Genes: IDI1 [I2GYQ9_TETBL]

13. isopentenyl-diphosphate D-isomerase (reversible), EC 5.3.3.2
   prenyl diphosphate(3-) => isopentenyl diphosphate  (cytoplasm)
   Genes: IDI1 [I2GYQ9_TETBL]

14. mevalonate kinase (ctp) (No1)
   (R)-mevalonate + CTP + 1.2684e-05 prot_I2H2M4 => (R)-5-phosphomevalonic acid + CDP + H+  (cytoplasm)
   Genes: ERG12 [I2H2M4_TETBL]

15. mevalonate kinase (gtp) (No1)
   (R)-mevalonate + GTP + 1.2684e-05 prot_I2H2M4 => (R)-5-phosphomevalonic acid + GDP + H+  (cytoplasm)
   Genes: ERG12 [I2H2M4_TETBL]

16. mevalonate kinase (UTP) (No1)
   (R)-mevalonate + UTP + 1.2684e-05 prot_I2H2M4 => (R)-5-phosphomevalonic acid + H+ + UDP  (cytoplasm)
   Genes: ERG12 [I2H2M4_TETBL]

17. acetyl-CoA C-acetyltransferase, EC 2.3.1.9
   2 acetyl-CoA => acetoacetyl-CoA + CoA  (mitochondrion)
   Genes: ERG10 [I2GV12_TETBL]

18. acetyl-CoA C-acetyltransferase (reversible), EC 2.3.1.9
   acetoacetyl-CoA + CoA => 2 acetyl-CoA  (mitochondrion)
   Genes: ERG10 [I2GV12_TETBL]

19. hydroxymethylglutaryl CoA synthase (No1)
   acetoacetyl-CoA [mitochondrion] + acetyl-CoA [mitochondrion] + H2O [mitochondrion] + 8.33334e-06 prot_I2H7E2 [cytoplasm] => 3-hydroxy-3-methylglutaryl-CoA [mitochondrion] + CoA [mitochondrion] + H+ [mitochondrion]
   Genes: ERG13 [I2H7E2_TETBL]

20. CAAX farnesyltransferase (No1)
   4-hydroxybenzoate + nonaprenyl diphosphate + 0.0023148 prot_I2GUR9 + 0.0023148 prot_I2H064 => diphosphate + 2 H+ + nonaprenyl 4-hydroxybenzoate  (cytoplasm)
   Genes: RAM1 [I2H064_TETBL] and RAM2 [I2GUR9_TETBL]

21. CAAX farnesyltransferase (reversible) (No1)
   diphosphate + 2 H+ + nonaprenyl 4-hydroxybenzoate + 0.0023148 prot_I2GUR9 + 0.0023148 prot_I2H064 => 4-hydroxybenzoate + nonaprenyl diphosphate  (cytoplasm)
   Genes: RAM1 [I2H064_TETBL] and RAM2 [I2GUR9_TETBL]

22. cis-prenyltransferase step 01 (arm)
   farnesyl diphosphate + isopentenyl diphosphate => pmet_r_0281  (lipid particle)
   Genes: RER2 [I2H5E7_TETBL] or SRT1 [I2H009_TETBL]

23. cis-prenyltransferase step 01 (No1)
   pmet_r_0281 [lipid particle] + 8.4175e-05 prot_I2H5E7 [cytoplasm] => diphosphate [lipid particle] + geranylgeranyl diphosphate [lipid particle]
   Genes: RER2 [I2H5E7_TETBL]

24. cis-prenyltransferase step 02 (arm)
   geranylgeranyl diphosphate + isopentenyl diphosphate => pmet_r_0282  (lipid particle)
   Genes: RER2 [I2H5E7_TETBL] or SRT1 [I2H009_TETBL]

25. cis-prenyltransferase step 02 (No1)
   0.00081699 prot_I2H5E7 [cytoplasm] + pmet_r_0282 [lipid particle] => diphosphate [lipid particle] + pentaprenyl diphosphate [lipid particle]
   Genes: RER2 [I2H5E7_TETBL]

26. cis-prenyltransferase step 03 (arm)
   isopentenyl diphosphate + pentaprenyl diphosphate => pmet_r_0283  (lipid particle)
   Genes: RER2 [I2H5E7_TETBL] or SRT1 [I2H009_TETBL]

27. cis-prenyltransferase step 03 (No1)
   0.0075075 prot_I2H5E7 [cytoplasm] + pmet_r_0283 [lipid particle] => diphosphate [lipid particle] + hexaprenyl diphosphate [lipid particle]
   Genes: RER2 [I2H5E7_TETBL]

28. cis-prenyltransferase step 04 (arm)
   hexaprenyl diphosphate + isopentenyl diphosphate => pmet_r_0284  (lipid particle)
   Genes: RER2 [I2H5E7_TETBL] or SRT1 [I2H009_TETBL]

29. cis-prenyltransferase step 04 (No1)
   0.0075075 prot_I2H5E7 [cytoplasm] + pmet_r_0284 [lipid particle] => diphosphate [lipid particle] + heptaprenyl diphosphate [lipid particle]
   Genes: RER2 [I2H5E7_TETBL]

30. cis-prenyltransferase step 05 (arm)
   heptaprenyl diphosphate + isopentenyl diphosphate => pmet_r_0285  (lipid particle)
   Genes: RER2 [I2H5E7_TETBL] or SRT1 [I2H009_TETBL]

31. cis-prenyltransferase step 05 (No1)
   0.0075075 prot_I2H5E7 [cytoplasm] + pmet_r_0285 [lipid particle] => diphosphate [lipid particle] + octaprenyl diphosphate [lipid particle]
   Genes: RER2 [I2H5E7_TETBL]

32. cis-prenyltransferase step 06 (arm)
   isopentenyl diphosphate + octaprenyl diphosphate => pmet_r_0286  (lipid particle)
   Genes: RER2 [I2H5E7_TETBL] or SRT1 [I2H009_TETBL]

33. cis-prenyltransferase step 06 (No1)
   0.0075075 prot_I2H5E7 [cytoplasm] + pmet_r_0286 [lipid particle] => diphosphate [lipid particle] + nonaprenyl diphosphate [lipid particle]
   Genes: RER2 [I2H5E7_TETBL]

34. cis-prenyltransferase step 07 (arm)
   isopentenyl diphosphate + nonaprenyl diphosphate => pmet_r_0287  (lipid particle)
   Genes: RER2 [I2H5E7_TETBL] or SRT1 [I2H009_TETBL]

35. cis-prenyltransferase step 07 (No1)
   0.0075075 prot_I2H5E7 [cytoplasm] + pmet_r_0287 [lipid particle] => decaprenyl diphosphate [lipid particle] + diphosphate [lipid particle]
   Genes: RER2 [I2H5E7_TETBL]

36. cis-prenyltransferase step 08 (arm)
   decaprenyl diphosphate + isopentenyl diphosphate => pmet_r_0288  (lipid particle)
   Genes: RER2 [I2H5E7_TETBL] or SRT1 [I2H009_TETBL]

37. cis-prenyltransferase step 08 (No1)
   0.0075075 prot_I2H5E7 [cytoplasm] + pmet_r_0288 [lipid particle] => diphosphate [lipid particle] + undecaprenyl diphosphate [lipid particle]
   Genes: RER2 [I2H5E7_TETBL]

38. cis-prenyltransferase step 09 (arm)
   isopentenyl diphosphate + undecaprenyl diphosphate => pmet_r_0289  (lipid particle)
   Genes: RER2 [I2H5E7_TETBL] or SRT1 [I2H009_TETBL]

39. cis-prenyltransferase step 09 (No1)
   0.0075075 prot_I2H5E7 [cytoplasm] + pmet_r_0289 [lipid particle] => diphosphate [lipid particle] + dodecaprenyl diphosphate [lipid particle]
   Genes: RER2 [I2H5E7_TETBL]

40. cis-prenyltransferase step 10 (arm)
   dodecaprenyl diphosphate + isopentenyl diphosphate => pmet_r_0290  (lipid particle)
   Genes: RER2 [I2H5E7_TETBL] or SRT1 [I2H009_TETBL]

41. cis-prenyltransferase step 10 (No1)
   0.0075075 prot_I2H5E7 [cytoplasm] + pmet_r_0290 [lipid particle] => diphosphate [lipid particle] + tridecaprenyl diphosphate [lipid particle]
   Genes: RER2 [I2H5E7_TETBL]

42. cis-prenyltransferase step 11 (arm)
   isopentenyl diphosphate + tridecaprenyl diphosphate => pmet_r_0291  (lipid particle)
   Genes: RER2 [I2H5E7_TETBL] or SRT1 [I2H009_TETBL]

43. cis-prenyltransferase step 11 (No1)
   0.0075075 prot_I2H5E7 [cytoplasm] + pmet_r_0291 [lipid particle] => diphosphate [lipid particle] + tetradecaprenyl diphosphate [lipid particle]
   Genes: RER2 [I2H5E7_TETBL]

44. cis-prenyltransferase step 12 (arm)
   isopentenyl diphosphate + tetradecaprenyl diphosphate => pmet_r_0292  (lipid particle)
   Genes: RER2 [I2H5E7_TETBL] or SRT1 [I2H009_TETBL]

45. cis-prenyltransferase step 12 (No1)
   0.0075075 prot_I2H5E7 [cytoplasm] + pmet_r_0292 [lipid particle] => diphosphate [lipid particle] + pentadecaprenyl diphosphate [lipid particle]
   Genes: RER2 [I2H5E7_TETBL]

46. cis-prenyltransferase step 13 (arm)
   isopentenyl diphosphate + pentadecaprenyl diphosphate => pmet_r_0293  (lipid particle)
   Genes: RER2 [I2H5E7_TETBL] or SRT1 [I2H009_TETBL]

47. cis-prenyltransferase step 13 (No1)
   0.0075075 prot_I2H5E7 [cytoplasm] + pmet_r_0293 [lipid particle] => diphosphate [lipid particle] + hexadecaprenyl diphosphate [lipid particle]
   Genes: RER2 [I2H5E7_TETBL]

48. cis-prenyltransferase step 14 (arm)
   hexadecaprenyl diphosphate + isopentenyl diphosphate => pmet_r_0294  (lipid particle)
   Genes: RER2 [I2H5E7_TETBL] or SRT1 [I2H009_TETBL]

49. cis-prenyltransferase step 14 (No1)
   0.0075075 prot_I2H5E7 [cytoplasm] + pmet_r_0294 [lipid particle] => diphosphate [lipid particle] + heptadecaprenyl diphosphate [lipid particle]
   Genes: RER2 [I2H5E7_TETBL]

50. cis-prenyltransferase step 15 (arm)
   heptadecaprenyl diphosphate + isopentenyl diphosphate => pmet_r_0295  (lipid particle)
   Genes: RER2 [I2H5E7_TETBL] or SRT1 [I2H009_TETBL]

51. cis-prenyltransferase step 15 (No1)
   0.0075075 prot_I2H5E7 [cytoplasm] + pmet_r_0295 [lipid particle] => diphosphate [lipid particle] + octadecaprenyl diphosphate [lipid particle]
   Genes: RER2 [I2H5E7_TETBL]

52. cis-prenyltransferase step 16 (arm)
   isopentenyl diphosphate + octadecaprenyl diphosphate => pmet_r_0296  (lipid particle)
   Genes: RER2 [I2H5E7_TETBL] or SRT1 [I2H009_TETBL]

53. cis-prenyltransferase step 16 (No1)
   0.0075075 prot_I2H5E7 [cytoplasm] + pmet_r_0296 [lipid particle] => diphosphate [lipid particle] + nonadecaprenyl diphosphate [lipid particle]
   Genes: RER2 [I2H5E7_TETBL]

54. cis-prenyltransferase step 17 (arm)
   isopentenyl diphosphate + nonadecaprenyl diphosphate => pmet_r_0297  (lipid particle)
   Genes: RER2 [I2H5E7_TETBL] or SRT1 [I2H009_TETBL]

55. cis-prenyltransferase step 17 (No1)
   0.0075075 prot_I2H5E7 [cytoplasm] + pmet_r_0297 [lipid particle] => diphosphate [lipid particle] + icosaprenyl diphosphate [lipid particle]
   Genes: RER2 [I2H5E7_TETBL]

56. cis-prenyltransferase step 18 (arm)
   icosaprenyl diphosphate + isopentenyl diphosphate => pmet_r_0298  (lipid particle)
   Genes: RER2 [I2H5E7_TETBL] or SRT1 [I2H009_TETBL]

57. cis-prenyltransferase step 18 (No1)
   0.0075075 prot_I2H5E7 [cytoplasm] + pmet_r_0298 [lipid particle] => diphosphate [lipid particle] + henicosaprenyl diphosphate [lipid particle]
   Genes: RER2 [I2H5E7_TETBL]

58. cis-prenyltransferase step 19 (arm)
   henicosaprenyl diphosphate + isopentenyl diphosphate => pmet_r_0299  (lipid particle)
   Genes: RER2 [I2H5E7_TETBL] or SRT1 [I2H009_TETBL]

59. cis-prenyltransferase step 19 (No1)
   0.0075075 prot_I2H5E7 [cytoplasm] + pmet_r_0299 [lipid particle] => diphosphate [lipid particle] + docosaprenyl diphosphate [lipid particle]
   Genes: RER2 [I2H5E7_TETBL]

60. cis-prenyltransferase step 19 (No2)
   0.0075075 prot_I2H009 [cytoplasm] + pmet_r_0299 [lipid particle] => diphosphate [lipid particle] + docosaprenyl diphosphate [lipid particle]
   Genes: SRT1 [I2H009_TETBL]

61. cis-prenyltransferase step 18 (No2)
   0.0075075 prot_I2H009 [cytoplasm] + pmet_r_0298 [lipid particle] => diphosphate [lipid particle] + henicosaprenyl diphosphate [lipid particle]
   Genes: SRT1 [I2H009_TETBL]

62. cis-prenyltransferase step 17 (No2)
   0.0075075 prot_I2H009 [cytoplasm] + pmet_r_0297 [lipid particle] => diphosphate [lipid particle] + icosaprenyl diphosphate [lipid particle]
   Genes: SRT1 [I2H009_TETBL]

63. cis-prenyltransferase step 16 (No2)
   0.0075075 prot_I2H009 [cytoplasm] + pmet_r_0296 [lipid particle] => diphosphate [lipid particle] + nonadecaprenyl diphosphate [lipid particle]
   Genes: SRT1 [I2H009_TETBL]

64. cis-prenyltransferase step 15 (reversible) (arm)
   diphosphate + octadecaprenyl diphosphate => pmet_r_0295_REV  (lipid particle)
   Genes: RER2 [I2H5E7_TETBL] or SRT1 [I2H009_TETBL]

65. cis-prenyltransferase step 15 (reversible) (No1)
   8.4175e-05 prot_I2H5E7 [cytoplasm] + pmet_r_0295_REV [lipid particle] => heptadecaprenyl diphosphate [lipid particle] + isopentenyl diphosphate [lipid particle]
   Genes: RER2 [I2H5E7_TETBL]

66. cis-prenyltransferase step 14 (reversible) (arm)
   diphosphate + heptadecaprenyl diphosphate => pmet_r_0294_REV  (lipid particle)
   Genes: RER2 [I2H5E7_TETBL] or SRT1 [I2H009_TETBL]

67. cis-prenyltransferase step 14 (reversible) (No1)
   8.4175e-05 prot_I2H5E7 [cytoplasm] + pmet_r_0294_REV [lipid particle] => hexadecaprenyl diphosphate [lipid particle] + isopentenyl diphosphate [lipid particle]
   Genes: RER2 [I2H5E7_TETBL]

68. cis-prenyltransferase step 14 (reversible) (No2)
   8.4175e-05 prot_I2H009 [cytoplasm] + pmet_r_0294_REV [lipid particle] => hexadecaprenyl diphosphate [lipid particle] + isopentenyl diphosphate [lipid particle]
   Genes: SRT1 [I2H009_TETBL]

69. cis-prenyltransferase step 15 (reversible) (No2)
   8.4175e-05 prot_I2H009 [cytoplasm] + pmet_r_0295_REV [lipid particle] => heptadecaprenyl diphosphate [lipid particle] + isopentenyl diphosphate [lipid particle]
   Genes: SRT1 [I2H009_TETBL]

70. cis-prenyltransferase step 15 (No2)
   0.0075075 prot_I2H009 [cytoplasm] + pmet_r_0295 [lipid particle] => diphosphate [lipid particle] + octadecaprenyl diphosphate [lipid particle]
   Genes: SRT1 [I2H009_TETBL]

71. cis-prenyltransferase step 14 (No2)
   0.0075075 prot_I2H009 [cytoplasm] + pmet_r_0294 [lipid particle] => diphosphate [lipid particle] + heptadecaprenyl diphosphate [lipid particle]
   Genes: SRT1 [I2H009_TETBL]

72. cis-prenyltransferase step 13 (No2)
   0.0075075 prot_I2H009 [cytoplasm] + pmet_r_0293 [lipid particle] => diphosphate [lipid particle] + hexadecaprenyl diphosphate [lipid particle]
   Genes: SRT1 [I2H009_TETBL]

73. cis-prenyltransferase step 12 (No2)
   0.0075075 prot_I2H009 [cytoplasm] + pmet_r_0292 [lipid particle] => diphosphate [lipid particle] + pentadecaprenyl diphosphate [lipid particle]
   Genes: SRT1 [I2H009_TETBL]

74. cis-prenyltransferase step 11 (No2)
   0.0075075 prot_I2H009 [cytoplasm] + pmet_r_0291 [lipid particle] => diphosphate [lipid particle] + tetradecaprenyl diphosphate [lipid particle]
   Genes: SRT1 [I2H009_TETBL]

75. cis-prenyltransferase step 10 (No2)
   0.0075075 prot_I2H009 [cytoplasm] + pmet_r_0290 [lipid particle] => diphosphate [lipid particle] + tridecaprenyl diphosphate [lipid particle]
   Genes: SRT1 [I2H009_TETBL]

76. cis-prenyltransferase step 09 (No2)
   0.0075075 prot_I2H009 [cytoplasm] + pmet_r_0289 [lipid particle] => diphosphate [lipid particle] + dodecaprenyl diphosphate [lipid particle]
   Genes: SRT1 [I2H009_TETBL]

77. cis-prenyltransferase step 08 (No2)
   0.0075075 prot_I2H009 [cytoplasm] + pmet_r_0288 [lipid particle] => diphosphate [lipid particle] + undecaprenyl diphosphate [lipid particle]
   Genes: SRT1 [I2H009_TETBL]

78. cis-prenyltransferase step 07 (No2)
   0.0075075 prot_I2H009 [cytoplasm] + pmet_r_0287 [lipid particle] => decaprenyl diphosphate [lipid particle] + diphosphate [lipid particle]
   Genes: SRT1 [I2H009_TETBL]

79. cis-prenyltransferase step 06 (No2)
   0.0075075 prot_I2H009 [cytoplasm] + pmet_r_0286 [lipid particle] => diphosphate [lipid particle] + nonaprenyl diphosphate [lipid particle]
   Genes: SRT1 [I2H009_TETBL]

80. cis-prenyltransferase step 05 (No2)
   0.0075075 prot_I2H009 [cytoplasm] + pmet_r_0285 [lipid particle] => diphosphate [lipid particle] + octaprenyl diphosphate [lipid particle]
   Genes: SRT1 [I2H009_TETBL]

81. cis-prenyltransferase step 04 (No2)
   0.0075075 prot_I2H009 [cytoplasm] + pmet_r_0284 [lipid particle] => diphosphate [lipid particle] + heptaprenyl diphosphate [lipid particle]
   Genes: SRT1 [I2H009_TETBL]

82. cis-prenyltransferase step 03 (No2)
   0.0075075 prot_I2H009 [cytoplasm] + pmet_r_0283 [lipid particle] => diphosphate [lipid particle] + hexaprenyl diphosphate [lipid particle]
   Genes: SRT1 [I2H009_TETBL]

83. cis-prenyltransferase step 02 (No2)
   0.00081699 prot_I2H009 [cytoplasm] + pmet_r_0282 [lipid particle] => diphosphate [lipid particle] + pentaprenyl diphosphate [lipid particle]
   Genes: SRT1 [I2H009_TETBL]

84. cis-prenyltransferase step 01 (No2)
   pmet_r_0281 [lipid particle] + 8.4175e-05 prot_I2H009 [cytoplasm] => diphosphate [lipid particle] + geranylgeranyl diphosphate [lipid particle]
   Genes: SRT1 [I2H009_TETBL]

Genes: ERG10, ERG20, BTS1, IDI1, COQ1, RAM1, RAM2, RER2, SRT1, HMG1, ERG13, ERG12, MVD1, ERG8

Subsystem: Terpenoid backbone biosynthesis